Cyanoamino acid metabolism in Drosophila sechellia
Subsystem of Path2Models BMID000000140792, a genome-scale metabolic model of Drosophila sechellia. It holds 5 reactions and 6 genes.
The model assigns no subsystems; reactions are grouped by the KEGG pathway of their KEGG reaction, so a group may be only a fragment of its pathway. Arrows are two-way because the pipeline did not curate directions.

1. 5,10-Methylenetetrahydrofolate:glycine hydroxymethyltransferase, EC 2.1.2.1
   (6R)-5,10-methylenetetrahydrofolate + H2O + glycine ⇌ L-serine + (6S)-5,6,7,8-tetrahydrofolate  (intracellular)
   Genes: Shmt [Dsec_GM12608] or LOC6612048 [Dsec_GM18702]

2. (5-Glutamyl)-peptide:amino-acid 5-glutamyltransferase, EC 2.3.2.2
   H2O + gamma-Glutamyl-beta-cyanoalanine ⇌ H(+) + 3-cyano-L-alaninate + L-glutamate  (intracellular)
   Genes: LOC6620588 [Dsec_GM11114] or LOC6620308 [Dsec_GM13229] or Ggt-1 [Dsec_GM22803]

3. gamma-Glutamyl-beta-aminopropiononitrile amidohydrolase, EC 2.3.2.2
   H2O + gamma-glutamyl-beta-aminopropiononitrile ⇌ β-aminopropionitrile + L-glutamate  (intracellular)
   Genes: LOC6620588 [Dsec_GM11114] or LOC6620308 [Dsec_GM13229] or Ggt-1 [Dsec_GM22803]

4. L-aspartate:ammonia ligase (AMP-forming), EC 6.3.1.1, 6.3.5.4
   H(+) + diphosphate(3-) + AMP + L-asparagine zwitterion ⇌ NH4(+) + ATP + L-aspartate(1-)  (intracellular)
   Genes: AsnS [Dsec_GM22343]

5. L-Asparagine amidohydrolase, EC 3.5.1.1, 3.5.1.38, 3.5.5.4
   NH4(+) + L-aspartate(1-) ⇌ L-asparagine zwitterion + H2O  (intracellular)
   Genes: AsnS [Dsec_GM22343]

Genes: Shmt, LOC6612048, LOC6620588, LOC6620308, Ggt-1, AsnS